Flp/Tad pili in gamma proteobacterium SS-5

Genome GCA_009497875.2 (Gammaproteobacteria); 1 of 12 orthologous groups present.

- TadD, Flp/Tad pilus assembly pilotin TadD, contains TPR repeats (COG5010): D5125_03275 (QFY88577.1, 173 aa), D5125_04620 (QFY88812.1, 903 aa)
Not found in this genome: CpaA (COG4960), CpaB (COG3745), CpaC (COG4964), CpaE (COG4963), CpaF (COG4962), Flp (COG3847), RcpB (COG6008), TadB (COG4965), TadC (COG2064), TadE (COG4961), TadF (COG6007)
